# Streptomycin biosynthesis - Nocardioides okcheonensis
KEGG pathway noq00521
Organism: Nocardioides okcheonensis (Prokaryotes > Bacteria > Actinomycetota > Nocardioides)
Projected from a reference pathway through KEGG orthologs, so not all of it need apply to this organism.
Class: Metabolism > Biosynthesis of other secondary metabolites

Streptomycin is an aminocyclitol-aminoglycoside antibiotic produced by Streptomyces griseus. Streptomycin consists of aminocyclitol (streptidine), 6-deoxyhexose (streptose), and N-methyl-L-glucosamine moieties, which are formed by independent biosynthetic pathways. All of the moieties are derived from D-glucose. The streptidine moiety is synthesized via myo-inositol, which is then oxidized at C-1 and transaminated to give scyllo-inosamine. After phosphorylation, the compound is transamidinated by arginine. The same procedure is repeated at the C-3 position. The streptose moiety is made from D-glucose via a dTDP-glucose pathway. The exact biosynthetic route for the N-methyl-L-glucosamine moiety is unknown, though the biosynthetic gene cluster have been proposed.

dTDP-L-Rha biosynthesis, Glc-1P => dTDP-L-Rha (module M00793, complete in this genome)
(1) D-Glucose 1-phosphate => dTDP-glucose. dTTP + D-Glucose 1-phosphate <=> Diphosphate + dTDP-glucose (R02328, EC 2.7.7.24). Catalysed by glucose-1-phosphate thymidylyltransferase: rfbA (LN652_10445).
(2) dTDP-glucose => dTDP-4-oxo-6-deoxy-D-glucose. dTDP-glucose <=> dTDP-4-oxo-6-deoxy-D-glucose + H2O (R06513, EC 4.2.1.46). Catalysed by dTDP-glucose 4,6-dehydratase: rfbB (LN652_10455).
(3) dTDP-4-oxo-6-deoxy-D-glucose <=> dTDP-4-dehydro-beta-L-rhamnose (R06514, EC 5.1.3.13). Catalysed by dTDP-4-dehydrorhamnose 3,5-epimerase/reductase: LN652_10460.
(4) dTDP-4-dehydro-beta-L-rhamnose => dTDP-L-rhamnose. dTDP-L-rhamnose + NADP+ <=> dTDP-4-dehydro-beta-L-rhamnose + NADPH + H+ (R02777, EC 1.1.1.133). Catalysed by dTDP-4-dehydrorhamnose reductase: LN652_05750; dTDP-4-dehydrorhamnose 3,5-epimerase/reductase: LN652_10460.

Further reactions
- D-Glucose 1-phosphate <=> D-Glucose 6-phosphate (R08639, EC 5.4.2.2). Catalysed by phosphoglucomutase: pgm (LN652_00945).
- D-Glucose 6-phosphate <=> 1D-myo-Inositol 3-phosphate (R07324, EC 5.5.1.4). Catalysed by myo-inositol-1-phosphate synthase: LN652_13030.
- 1D-myo-Inositol 3-phosphate => myo-Inositol. 1D-myo-Inositol 3-phosphate + H2O <=> myo-Inositol + Orthophosphate (R01187, EC 3.1.3.25). Catalysed by myo-inositol-1(or 4)-monophosphatase: LN652_01425.
- D-Glucose => D-Glucose 6-phosphate. ATP + D-Glucose <=> ADP + D-Glucose 6-phosphate (R00299, EC 2.7.1.2). Catalysed by glucokinase: LN652_05135, LN652_07525.

Compounds on the reference map, across all species
D-Glucose; D-Glucose 6-phosphate; D-Glucose 1-phosphate; myo-Inositol; Streptomycin; dTDP-4-dehydro-beta-L-rhamnose; 2,4,6/3,5-Pentahydroxycyclohexanone; dTDP-glucose; Streptidine 6-phosphate; Streptomycin 6-phosphate; 1-Amino-1-deoxy-scyllo-inositol; Dihydrostreptomycin 6-phosphate; 1-Amino-1-deoxy-scyllo-inositol 4-phosphate; 1-Guanidino-1-deoxy-scyllo-inositol 4-phosphate; 1D-1-Guanidino-3-amino-1,3-dideoxy-scyllo-inositol; dTDP-L-rhamnose; dTDP-L-dihydrostreptose; 1D-myo-Inositol 3-phosphate; 1-Guanidino-1-deoxy-scyllo-inositol; 1D-1-Guanidino-1-deoxy-3-dehydro-scyllo-inositol; O-(1->4)-alpha-L-Dihydrostreptosyl-streptidine 6-phosphate; NDP-N-methyl-L-glucosamine; N1-Amidinostreptamine 6-phosphate; dTDP-4-oxo-6-deoxy-D-glucose

Modules complete in this genome
- dTDP-L-Rha biosynthesis, Glc-1P => dTDP-L-Rha (M00793)

Related pathways
- Polyketide sugar unit biosynthesis
